EMBL GEMs Melioribacter roseus P3M 2: Inorganic Ion Transport and Metabolism
Organism: Melioribacter roseus P3M 2
26 reactions and 17 genes.
The model file names no subsystems; reactions are grouped by the subsystem or pathway that their identifiers have in BiGG, VMH, KEGG or MetaCyc, so a group may be only a fragment of its pathway.

- Calcium [cytosol] + Sodium [periplasm] ⇌ Sodium [cytosol] + Calcium [periplasm]. Calcium / sodium antiporter (1:1), encoded by WP_014855726.1.
- H+ [cytosol] + 2 Chloride [periplasm] → 2 Chloride [cytosol] + H+ [periplasm]. Chloride transport out via proton antiport (2:1) (periplasm), encoded by WP_014855602.1.
- Co2+ [cytosol] + H+ [periplasm] → H+ [cytosol] + Co2+ [periplasm]. Cobalt (Co+2) transport out via proton antiport (periplasm), encoded by WP_014855537.1 or WP_014855875.1 or WP_041355778.1.
- 4 Cu+ + 4 H+ + O2 → 4 Cu2+ + 2 H2O in the periplasm. Cuprous Oxidase (Cu+1) (EC 1.16.3), encoded by WP_014855474.1.
- Cu2+ [periplasm] → Cu2+ [cytosol]. Copper transport in via permease (no H+), no gene assigned.
- ATP [cytosol] + Cu2+ [cytosol] + H2O [cytosol] → ADP [cytosol] + H+ [cytosol] + Phosphate [cytosol] + Cu2+ [periplasm]. Copper (Cu+2) ABC transporter (periplasm) (EC 3.6.3.4), encoded by WP_014856182.1.
- ATP [cytosol] + H2O [cytosol] + Fe-enterobactin [periplasm] → ADP [cytosol] + Fe-enterobactin [cytosol] + H+ [cytosol] + Phosphate [cytosol]. Fe-enterobactin transport via ABC system (periplasm) (EC 3.6.3.34), no gene assigned.
- 2 Fe-enterobactin + Reduced FMN → 2 Enterochelin + 2 Fe2+ + FMN + 2 H+ in the cytosol. Fe-enterobactin reduction (Fe(III)-unloading), no gene assigned.
- Fe2+ [cytosol] + H+ [periplasm] → H+ [cytosol] + Fe2+ [periplasm]. Iron (Fe+2) transport out via proton antiport (periplasm), encoded by WP_014855537.1.
- ATP [cytosol] + H2O [cytosol] + Fe2+ [periplasm] → ADP [cytosol] + Fe2+ [cytosol] + H+ [cytosol] + Phosphate [cytosol]. Iron (II) transport via ABC system (periplasm), encoded by WP_014855135.1 or WP_014855166.1 or WP_014856426.1.
- 4 Fe2+ + 4 H+ + O2 → 4 Fe3+ + 2 H2O in the periplasm. Ferroxidase (EC 1.16.3.1), encoded by WP_014855474.1.
- Enterochelin [periplasm] + H+ [periplasm] → H+ [cytosol] + Enterochelin [extracellular space]. Enterochelin transport (secretion periplasm), encoded by WP_014855163.1.
- H+ [periplasm] + Potassium [periplasm] → H+ [cytosol] + Potassium [cytosol]. Potassium transport in via proton symport (periplasm), encoded by WP_081489465.1.
- Sodium [cytosol] + H+ [periplasm] → H+ [cytosol] + Sodium [periplasm]. Sodium transport out via proton antiport (cytoplasm to periplasm), encoded by WP_014856686.1.
- Ammonium [periplasm] ⇌ Ammonium [cytosol]. Ammonia reversible transport (periplasm), spontaneous (no gene).
- O2 [periplasm] ⇌ O2 [cytosol]. O2 transport via diffusion (periplasm), spontaneous (no gene).
- ATP [cytosol] + H2O [cytosol] + Phosphate [periplasm] → ADP [cytosol] + H+ [cytosol] + 2 Phosphate [cytosol]. Phosphate transport via ABC system (uptake, periplasm) (EC 3.6.3.27), encoded by WP_014857297.1 and WP_014857298.1 and WP_014857299.1 and WP_014857300.1.
- ATP [cytosol] + H2O [cytosol] + Sulfate [periplasm] → ADP [cytosol] + H+ [cytosol] + Phosphate [cytosol] + Sulfate [cytosol]. Sulfate transport via ABC system (periplasm) (EC 3.6.3.25), no gene assigned.
- Cadmium [cytosol] + H+ [periplasm] → H+ [cytosol] + Cadmium [periplasm]. Cadmium (Cd+2) transport out via proton antiport (periplasm), encoded by WP_014855537.1 or WP_014855875.1 or WP_041355778.1.
- Cadmium [periplasm] → Cadmium [cytosol]. Cadmium (+2) transport in via permease (no H+), no gene assigned.
- Mn2+ [cytosol] + H+ [periplasm] → H+ [cytosol] + Mn2+ [periplasm]. Manganese (Mn+2) transport out via proton antiport (periplasm), encoded by WP_014855537.1 or WP_014855875.1 or WP_041355778.1.
- Mn2+ [periplasm] → Mn2+ [cytosol]. Manganese transport in via permease (no H+), no gene assigned.
- Nickel [cytosol] + H+ [periplasm] → H+ [cytosol] + Nickel [periplasm]. Nickle (Ni+2) transport out via proton antiport (periplasm), encoded by WP_014855537.1 or WP_014855875.1 or WP_041355778.1.
- Nickel [periplasm] → Nickel [cytosol]. Nickel (+2) transport in via permease (no H+), no gene assigned.
- Zinc [cytosol] + H+ [periplasm] → H+ [cytosol] + Zinc [periplasm]. Zinc (Zn+2) transport out via proton antiport (periplasm), encoded by WP_014855537.1 or WP_014855875.1 or WP_041355778.1.
- Zinc [periplasm] → Zinc [cytosol]. Zinc transport in via permease (no H+), no gene assigned.

Genes: WP_014855726.1, WP_014855537.1, WP_014855875.1, WP_041355778.1, WP_014855602.1, WP_014855474.1, WP_014856182.1, WP_014855135.1, WP_014855166.1, WP_014856426.1, WP_014855163.1, WP_081489465.1, WP_014856686.1, WP_014857297.1, WP_014857298.1, WP_014857299.1, WP_014857300.1